D-Amino acid metabolism - Pseudomonas poae
KEGG pathway ppz00470
Organism: Pseudomonas poae (Prokaryotes > Bacteria > other Gammaproteobacteria > Pseudomonas)
Genes are placed on KEGG's reference pathway by orthology. The organism may not use every step.
Class: Metabolism > Metabolism of other amino acids

Hydroxyproline degradation, trans-4-hydroxy-L-proline => 2-oxoglutarate (module M00948, complete in this genome)
(1) Hydroxyproline <=> cis-4-Hydroxy-D-proline (R03296, EC 5.1.1.8). Catalysed by 4-hydroxyproline epimerase: H045_08140.
(2) cis-4-Hydroxy-D-proline => 1-Pyrroline-4-hydroxy-2-carboxylate. cis-4-Hydroxy-D-proline + Acceptor <=> 1-Pyrroline-4-hydroxy-2-carboxylate + Reduced acceptor (R11428, EC 1.5.99.-). Catalysed by D-hydroxyproline dehydrogenase: H045_08130.
(3) 1-Pyrroline-4-hydroxy-2-carboxylate => 2,5-Dioxopentanoate. 1-Pyrroline-4-hydroxy-2-carboxylate + H2O <=> 2,5-Dioxopentanoate + Ammonia (R02280, EC 3.5.4.22). Catalysed by 1-pyrroline-4-hydroxy-2-carboxylate deaminase: H045_08135.
(4) 2,5-Dioxopentanoate => 2-Oxoglutarate. 2,5-Dioxopentanoate + NADP+ + H2O <=> 2-Oxoglutarate + NADPH + H+ (R00264, EC 1.2.1.26). Catalysed by 2,5-dioxopentanoate dehydrogenase: H045_10385.

Further reactions
L-Alanine <=> D-Alanine (R00401, EC 5.1.1.1). Catalysed by alanine racemase: dadX (H045_20145).
D-Alanine => D-Alanyl-D-alanine. ATP + 2 D-Alanine <=> ADP + Orthophosphate + D-Alanyl-D-alanine (R01150, EC 6.3.2.4). Catalysed by D-alanine-D-alanine ligase: ddl (H045_00135), ddl (H045_01475).
D-Glutamine => D-Glutamate. D-Glutamine + H2O <=> D-Glutamate + Ammonia (R01579, EC 3.5.1.2, 3.5.1.38). Catalysed by glutaminase: H045_10675; glutamin-(asparagin-)ase: H045_12070.
D-Glutamate => UDP-N-acetylmuramoyl-L-alanyl-D-glutamate. ATP + UDP-N-acetylmuramoyl-L-alanine + D-Glutamate <=> ADP + Orthophosphate + UDP-N-acetylmuramoyl-L-alanyl-D-glutamate (R02783, EC 6.3.2.9). Catalysed by UDP-N-acetylmuramoylalanine--D-glutamate ligase: murD (H045_01455).
L-Glutamate <=> D-Glutamate (R00260, EC 5.1.1.3). Catalysed by glutamate racemase: H045_00530.
D-Phenylalanine => Phenylpyruvate. D-Phenylalanine + H2O + Quinone <=> Phenylpyruvate + Ammonia + Hydroquinone (R01374, EC 1.4.5.1). Catalysed by D-amino-acid dehydrogenase: H045_19085, H045_20155.
D-Cysteine => Pyruvate. D-Cysteine + H2O <=> Hydrogen sulfide + Ammonia + Pyruvate (R01874, EC 4.4.1.15). Catalysed by D-cysteine desulfhydrase: H045_22150.
LL-2,6-Diaminoheptanedioate <=> meso-2,6-Diaminoheptanedioate (R02735, EC 5.1.1.7). Catalysed by diaminopimelate epimerase: dapF (H045_02020), dapF (H045_20035).
meso-2,6-Diaminoheptanedioate => L-Lysine. meso-2,6-Diaminoheptanedioate <=> L-Lysine + CO2 (R00451, EC 4.1.1.20). Catalysed by diaminopimelate decarboxylase: H045_20030.

Modules complete in this genome
Hydroxyproline degradation, trans-4-hydroxy-L-proline => 2-oxoglutarate (M00948)
